Selenocysteinyl-tRNA(Sec) biosynthesis in Parvularcula marina

Class: Aminoacyl-tRNA biosynthesis. Proteins placed by automatic annotation (unreviewed entries).

Sub-pathway: L-seryl-tRNA(Sec) from L-serine and tRNA(Sec)
Step 1 of 1: serine--tRNA ligase (EC 6.1.1.11). Genes: serS (DX908_04980, A0A371RGV7)
  tRNA(Sec) + L-serine + ATP = L-seryl-tRNA(Sec) + AMP + diphosphate + H(+) [RHEA:42580]
  tRNA(Ser) + L-serine + ATP = L-seryl-tRNA(Ser) + AMP + diphosphate + H(+) [RHEA:12292]
